L-leucine biosynthesis in Mesobacillus boroniphilus JCM 21738

Class: Amino-acid biosynthesis. Proteins placed by automatic annotation (unreviewed entries).

Sub-pathway: L-leucine from 3-methyl-2-oxobutanoate
Step 2 of 4: 3-isopropylmalate dehydratase (EC 4.2.1.33). Genes: JCM21738_675 (W4RIA2), leuD (JCM21738_673, W4RKB2)
  (2R,3S)-3-isopropylmalate = (2S)-2-isopropylmalate [RHEA:32287]
Step 3 of 4: 3-isopropylmalate dehydrogenase (EC 1.1.1.85). Genes: leuB (JCM21738_676, W4RIP0)
  (2R,3S)-3-isopropylmalate + NAD(+) = 4-methyl-2-oxopentanoate + CO2 + NADH [RHEA:32271]
Step 4 of 4: branched-chain-amino-acid transaminase (EC 2.6.1.42). Genes: ilvE (JCM21738_2610, W4RQ80)
  L-leucine + 2-oxoglutarate = 4-methyl-2-oxopentanoate + L-glutamate [RHEA:18321]
  L-valine + 2-oxoglutarate = 3-methyl-2-oxobutanoate + L-glutamate [RHEA:24813]
  L-isoleucine + 2-oxoglutarate = (S)-3-methyl-2-oxopentanoate + L-glutamate [RHEA:24801]

Not placed at a step:
Other members. Genes: JCM21738_678 (W4RKB6)
